Organism: Candidatus Saccharimonadaceae bacterium ML1, genome GCA_030253535.1 (Other_Bacteria); 8 of 18 orthologous groups of one pathway present.

- Pgi, Glucose-6-phosphate isomerase (COG0166; EC 5.3.1.9): SEML1_0052 (WIO45695.1, 347 aa)
  alpha-D-glucose 6-phosphate = beta-D-fructose 6-phosphate
- RbsK, 6-phosphofructokinase, ribokinase family (COG0524; EC 2.7.1.11): SEML1_0547 (WIO46166.1, 323 aa)
  beta-D-fructose 6-phosphate + ATP = beta-D-fructose 1,6-bisphosphate + ADP + H(+)
- Fba, Fructose bisphosphate aldolase, class II (COG0191; EC 4.1.2.13): SEML1_0548 (WIO46167.1, 303 aa)
  beta-D-fructose 1,6-bisphosphate = D-glyceraldehyde 3-phosphate + dihydroxyacetone phosphate
- TpiA, Triosephosphate isomerase (COG0149; EC 5.3.1.1): SEML1_0670 (WIO46279.1, 261 aa)
  D-glyceraldehyde 3-phosphate = dihydroxyacetone phosphate
- GapA, Glyceraldehyde-3-phosphate dehydrogenase (COG0057; EC 1.2.1.12): SEML1_0553 (WIO46172.1, 327 aa)
  D-glyceraldehyde 3-phosphate + phosphate + NAD(+) = (2R)-3-phospho-glyceroyl phosphate + NADH + H(+)
- GpmA, Phosphoglycerate mutase, BPG-dependent (COG0588; EC 5.4.2.11): SEML1_0709 (WIO46310.1, 218 aa)
  (2R)-2-phosphoglycerate = (2R)-3-phosphoglycerate
- Eno, Enolase (COG0148; EC 4.2.1.11): SEML1_0710 (WIO46311.1, 426 aa)
  (2R)-2-phosphoglycerate = phosphoenolpyruvate + H2O
- PykF, Pyruvate kinase (COG0469; EC 2.7.1.40): SEML1_0671 (WIO46280.1, 475 aa)
  pyruvate + ATP = phosphoenolpyruvate + ADP + H(+)
Not found in this genome: Glk (COG0837), Hxk (COG5026), OxdD (COG2140), PfkA (COG0205), Pfk2 (COG4809), Fba1 (COG3588), FbaB (COG1830), Pgk (COG0126), GpmI (COG0696), ApgM (COG3635)

Pathway or system: Glycolysis.
